Organism: Rhizopogon vinicolor AM-OR11-026. Proteins placed by automatic annotation (unreviewed entries).

Other members. Genes: K503DRAFT_847866 (A0A1B7NBZ3)

Pathway: L-lysine degradation via saccharopine pathway (amino-acid degradation) in Rhizopogon vinicolor AM-OR11-026.
